# Valine, leucine and isoleucine degradation - Tenericutes bacterium MZ-XQ
KEGG pathway tbz00280
Organism: Tenericutes bacterium MZ-XQ (Prokaryotes > Bacteria > Mycoplasmatota > unclassified Tenericutes)
Genes are placed on KEGG's reference pathway by orthology. The organism may not use every step.
Class: Metabolism > Amino acid metabolism

[Reactions]
* L-Leucine <=> 4-Methyl-2-oxopentanoate. L-Leucine + 2-Oxoglutarate <=> 4-Methyl-2-oxopentanoate + L-Glutamate (R01090, EC 2.6.1.42). Catalysed by branched-chain amino acid aminotransferase: BK011_02020.
* Enzyme N6-(dihydrolipoyl)lysine => Enzyme N6-(lipoyl)lysine. Enzyme N6-(dihydrolipoyl)lysine + NAD+ <=> Enzyme N6-(lipoyl)lysine + NADH + H+ (R07618, EC 1.8.1.4). Catalysed by dihydrolipoyl dehydrogenase: BK011_09840.
* L-Leucine <=> 4-Methyl-2-oxopentanoate. L-Leucine + H2O + NAD+ <=> 4-Methyl-2-oxopentanoate + Ammonia + NADH + H+ (R01088, EC 1.4.1.9). Catalysed by leucine dehydrogenase: BK011_07580.
* Acetyl-CoA <=> Acetoacetyl-CoA. 2 Acetyl-CoA <=> CoA + Acetoacetyl-CoA (R00238, EC 2.3.1.9). Catalysed by acetyl-CoA C-acetyltransferase: BK011_05245, BK011_09795.
* (S)-Methylmalonate semialdehyde => Methylmalonate. (S)-Methylmalonate semialdehyde + NAD+ + H2O <=> Methylmalonate + NADH + H+ (R03869, EC 1.2.1.3). Catalysed by aldehyde dehydrogenase (NAD+): BK011_10045.
* L-Valine <=> 3-Methyl-2-oxobutanoic acid. L-Valine + 2-Oxoglutarate <=> 3-Methyl-2-oxobutanoic acid + L-Glutamate (R01214, EC 2.6.1.42). Catalysed by branched-chain amino acid aminotransferase: BK011_02020.
* L-Valine <=> 3-Methyl-2-oxobutanoic acid. L-Valine + H2O + NAD+ <=> 3-Methyl-2-oxobutanoic acid + Ammonia + NADH + H+ (R01434, EC 1.4.1.9). Catalysed by leucine dehydrogenase: BK011_07580.
* L-Isoleucine <=> (S)-3-Methyl-2-oxopentanoic acid. L-Isoleucine + 2-Oxoglutarate <=> (S)-3-Methyl-2-oxopentanoic acid + L-Glutamate (R02199, EC 2.6.1.42). Catalysed by branched-chain amino acid aminotransferase: BK011_02020.
